IMP biosynthesis via de novo pathway in Alloacidobacterium dinghuense

Class: Purine metabolism. Proteins placed by automatic annotation (unreviewed entries).

Sub-pathway: IMP from 5-formamido-1-(5-phospho-D-ribosyl)imidazole-4-carboxamide
Step 1 of 1: IMP cyclohydrolase (EC 3.5.4.10); phosphoribosylaminoimidazolecarboxamide formyltransferase (EC 2.1.2.3). Genes: purH (H7849_01120, A0A7G8BJD1)
  IMP + H2O = 5-formamido-1-(5-phospho-D-ribosyl)imidazole-4-carboxamide [RHEA:18445]
  (6R)-10-formyltetrahydrofolate + 5-amino-1-(5-phospho-beta-D-ribosyl)imidazole-4-carboxamide = 5-formamido-1-(5-phospho-D-ribosyl)imidazole-4-carboxamide + (6S)-5,6,7,8-tetrahydrofolate [RHEA:22192]

Sub-pathway: N(1)-(5-phospho-D-ribosyl)glycinamide from 5-phospho-alpha-D-ribose 1-diphosphate
Step 1 of 2: amidophosphoribosyltransferase (EC 2.4.2.14). Genes: purF (H7849_19125, A0A7G8BRA0)
  5-phospho-beta-D-ribosylamine + L-glutamate + diphosphate = 5-phospho-alpha-D-ribose 1-diphosphate + L-glutamine + H2O [RHEA:14905]
Step 2 of 2: phosphoribosylamine--glycine ligase (EC 6.3.4.13). Genes: purD (H7849_18225, A0A7G8BEQ8)
  5-phospho-beta-D-ribosylamine + glycine + ATP = N(1)-(5-phospho-beta-D-ribosyl)glycinamide + ADP + phosphate + H(+) [RHEA:17453]

Sub-pathway: N(2)-formyl-N(1)-(5-phospho-D-ribosyl)glycinamide from N(1)-(5-phospho-D-ribosyl)glycinamide (10-formyl THF route)
Step 1 of 1: phosphoribosylglycinamide formyltransferase 1 (EC 2.1.2.2). Genes: purN (H7849_24310, A0A7G8BRK4)
  N(1)-(5-phospho-beta-D-ribosyl)glycinamide + (6R)-10-formyltetrahydrofolate = N(2)-formyl-N(1)-(5-phospho-beta-D-ribosyl)glycinamide + (6S)-5,6,7,8-tetrahydrofolate + H(+) [RHEA:15053]

Sub-pathway: 5-amino-1-(5-phospho-D-ribosyl)imidazole from N(2)-formyl-N(1)-(5-phospho-D-ribosyl)glycinamide
Step 1 of 2: phosphoribosylformylglycinamidine synthase (EC 6.3.5.3). Genes: purL (H7849_19130, A0A7G8BF69), purS (H7849_00055, A0A7G8BQ77)
  N(2)-formyl-N(1)-(5-phospho-beta-D-ribosyl)glycinamide + L-glutamine + ATP + H2O = 2-formamido-N(1)-(5-O-phospho-beta-D-ribosyl)acetamidine + L-glutamate + ADP + phosphate + H(+) [RHEA:17129]
Step 1 of 2: phosphoribosylformylglycinamidine synthase (EC 6.3.5.3); glutaminase (EC 3.5.1.2). Genes: purQ (H7849_03670, A0A7G8BKL8)
  N(2)-formyl-N(1)-(5-phospho-beta-D-ribosyl)glycinamide + L-glutamine + ATP + H2O = 2-formamido-N(1)-(5-O-phospho-beta-D-ribosyl)acetamidine + L-glutamate + ADP + phosphate + H(+) [RHEA:17129]
  L-glutamine + H2O = L-glutamate + NH4(+) [RHEA:15889]
Step 2 of 2: phosphoribosylformylglycinamidine cyclo-ligase (EC 6.3.3.1). Genes: purM (H7849_24305, A0A7G8BRK3)
  2-formamido-N(1)-(5-O-phospho-beta-D-ribosyl)acetamidine + ATP = 5-amino-1-(5-phospho-beta-D-ribosyl)imidazole + ADP + phosphate + H(+) [RHEA:23032]

Sub-pathway: 5-amino-1-(5-phospho-D-ribosyl)imidazole-4-carboxylate from 5-amino-1-(5-phospho-D-ribosyl)imidazole (N5-CAIR route)
Step 1 of 2: 5-(carboxyamino)imidazole ribonucleotide synthase (EC 6.3.4.18). Genes: purK (H7849_21475, A0A7G8BGD8)
  5-amino-1-(5-phospho-beta-D-ribosyl)imidazole + hydrogencarbonate + ATP = 5-carboxyamino-1-(5-phospho-D-ribosyl)imidazole + ADP + phosphate + 2 H(+) [RHEA:19317]
Step 2 of 2: 5-(carboxyamino)imidazole ribonucleotide mutase (EC 5.4.99.18). Genes: purE (H7849_21480, A0A7G8BRE0)
  5-carboxyamino-1-(5-phospho-D-ribosyl)imidazole + H(+) = 5-amino-1-(5-phospho-D-ribosyl)imidazole-4-carboxylate [RHEA:13193]

Sub-pathway: 5-amino-1-(5-phospho-D-ribosyl)imidazole-4-carboxamide from 5-amino-1-(5-phospho-D-ribosyl)imidazole-4-carboxylate
Step 1 of 2: phosphoribosylaminoimidazolesuccinocarboxamide synthase (EC 6.3.2.6). Genes: purC (H7849_08400, A0A7G8BMZ3)
  5-amino-1-(5-phospho-D-ribosyl)imidazole-4-carboxylate + L-aspartate + ATP = (2S)-2-[5-amino-1-(5-phospho-beta-D-ribosyl)imidazole-4-carboxamido]succinate + ADP + phosphate + 2 H(+) [RHEA:22628]
Step 2 of 2: adenylosuccinate lyase (EC 4.3.2.2). Genes: H7849_09450 (A0A7G8BNI1)
  (2S)-2-[5-amino-1-(5-phospho-beta-D-ribosyl)imidazole-4-carboxamido]succinate = 5-amino-1-(5-phospho-beta-D-ribosyl)imidazole-4-carboxamide + fumarate [RHEA:23920]
  N(6)-(1,2-dicarboxyethyl)-AMP = fumarate + AMP [RHEA:16853]
